Subunit: COPB2
Organism: Homo sapiens

Predicted complexes listed under this subunit:
1. COPB2, SACM1L, COPG2 [hu.MAP]
2. COPE, COPB2, ARF1, SACM1L [Compleat, NetworkBlast]